Riboflavin biosynthesis in Myroides indicus

Class: Cofactor biosynthesis. Proteins placed by automatic annotation (unreviewed entries).

Sub-pathway: 2-hydroxy-3-oxobutyl phosphate from D-ribulose 5-phosphate
Step 1 of 1: 3,4-dihydroxy-2-butanone-4-phosphate synthase (EC 4.1.99.12). Genes: ribB (C8P70_10499, A0A4R7FB76)
  D-ribulose 5-phosphate = (2S)-2-hydroxy-3-oxobutyl phosphate + formate + H(+) [RHEA:18457]

Sub-pathway: 5-amino-6-(D-ribitylamino)uracil from GTP
Step 2 of 4: diaminohydroxyphosphoribosylaminopyrimidine deaminase (EC 3.5.4.26); 5-amino-6-(5-phosphoribosylamino)uracil reductase (EC 1.1.1.193). Genes: C8P70_10439 (A0A4R7F468)
  2,5-diamino-6-hydroxy-4-(5-phosphoribosylamino)-pyrimidine + H2O + H(+) = 5-amino-6-(5-phospho-D-ribosylamino)uracil + NH4(+) [RHEA:21868]
  5-amino-6-(5-phospho-D-ribitylamino)uracil + NADP(+) = 5-amino-6-(5-phospho-D-ribosylamino)uracil + NADPH + H(+) [RHEA:17845]

Sub-pathway: riboflavin from 2-hydroxy-3-oxobutyl phosphate and 5-amino-6-(D-ribitylamino)uracil
Step 1 of 2: 6,7-dimethyl-8-ribityllumazine synthase (EC 2.5.1.78). Genes: ribH (C8P70_11114, A0A4R7F5F1)
  (2S)-2-hydroxy-3-oxobutyl phosphate + 5-amino-6-(D-ribitylamino)uracil = 6,7-dimethyl-8-(1-D-ribityl)lumazine + phosphate + 2 H2O + H(+) [RHEA:26152]
